Pectin degradation in Photobacterium proteolyticum

Class: Glycan metabolism. Proteins placed by automatic annotation (unreviewed entries).

Sub-pathway: 2-dehydro-3-deoxy-D-gluconate from pectin
Step 4 of 5: 5-dehydro-4-deoxy-D-glucuronate isomerase (EC 5.3.1.17). Genes: kduI (BIT28_06925, A0A1Q9GET8)
  5-dehydro-4-deoxy-D-glucuronate = 3-deoxy-D-glycero-2,5-hexodiulosonate [RHEA:23896]
